Methionine biosynthesis in Glaciibacter superstes SW19

Genome GCF_030866825.1 (Actinomycetota); 6 of 10 orthologous groups present.

- ThrA, Homoserine dehydrogenase (COG0460; EC 1.1.1.3): QU604_RS07775 (WP_308468234.1, 444 aa)
  (1) L-homoserine + NAD(+) = L-aspartate 4-semialdehyde + NADH + H(+). (2) L-homoserine + NADP(+) = L-aspartate 4-semialdehyde + NADPH + H(+)
- MetC, Cystathionine gamma-synthase (COG0626; EC 2.5.1.48): QU604_RS10480 (WP_308468745.1, 417 aa), QU604_RS17825 (WP_308465949.1, 399 aa)
  O-succinyl-L-homoserine + L-cysteine = L,L-cystathionine + succinate + H(+)
- MET2, Homoserine O-acetyltransferase (COG2021; EC 2.3.1.31): QU604_RS07615 (WP_308468203.1, 401 aa)
  L-homoserine + acetyl-CoA = O-acetyl-L-homoserine + CoA
- MET17, O-acetylhomoserine sulfhydrylase (COG2873; EC 2.5.1.49): QU604_RS07620 (WP_308468204.1, 441 aa), QU604_RS09515 (WP_308468563.1, 452 aa), QU604_RS15755 (WP_308465566.1, 431 aa)
  O-acetyl-L-homoserine + methanethiol = L-methionine + acetate + H(+)
- MetE, Methionine synthase II (cobalamin-independent) (COG0620; EC 2.1.1.14): QU604_RS08675 (WP_308468411.1, 781 aa)
  5-methyltetrahydropteroyltri-L-glutamate + L-homocysteine = tetrahydropteroyltri-L-glutamate + L-methionine
- MetK, S-adenosylmethionine synthetase (COG0192; EC 2.5.1.6): QU604_RS10905 (WP_308468826.1, 397 aa)
  L-methionine + ATP + H2O = S-adenosyl-L-methionine + phosphate + diphosphate
Not found in this genome: MetA (COG1897), MetH1 (COG0646), MetH2 (COG1410), MetK2 (COG1812)
